Tetrahydrofolate interconversion in Terfezia boudieri ATCC MYA-4762

Class: One-carbon metabolism. Proteins placed by automatic annotation (unreviewed entries).

Member: glycine hydroxymethyltransferase (EC 2.1.2.1). Genes: L211DRAFT_823908 (A0A3N4LNS9), L211DRAFT_836201 (A0A3N4LRD0)
  (6R)-5,10-methylene-5,6,7,8-tetrahydrofolate + glycine + H2O = (6S)-5,6,7,8-tetrahydrofolate + L-serine [RHEA:15481]
Member: formate--tetrahydrofolate ligase (EC 6.3.4.3). Genes: L211DRAFT_855588 (A0A3N4M4J7)
  (6S)-5,6,7,8-tetrahydrofolate + formate + ATP = (6R)-10-formyltetrahydrofolate + ADP + phosphate [RHEA:20221]
Other members. Genes: L211DRAFT_813910 (A0A3N4LAG3), L211DRAFT_416253 (A0A3N4LFR8)
